A KEGG organism pathway
Organism: Yokenella regensburgei (Prokaryotes > Bacteria > Enterobacteria > Yokenella)
Genes are placed on KEGG's reference pathway by orthology. The organism may not use every step.

[Reaction sequence 1]
1) UDP-N-acetyl-alpha-D-glucosamine => UDP-3-O-(3-hydroxytetradecanoyl)-N-acetylglucosamine. (3R)-3-Hydroxytetradecanoyl-[acyl-carrier protein] + UDP-N-acetyl-alpha-D-glucosamine <=> Acyl-carrier protein + UDP-3-O-(3-hydroxytetradecanoyl)-N-acetylglucosamine (R04567, EC 2.3.1.129). Catalysed by UDP-N-acetylglucosamine acyltransferase: lpxA (HEC60_22045).
2) UDP-3-O-(3-hydroxytetradecanoyl)-N-acetylglucosamine => UDP-3-O-(3-hydroxytetradecanoyl)-D-glucosamine. UDP-3-O-(3-hydroxytetradecanoyl)-N-acetylglucosamine + H2O <=> UDP-3-O-(3-hydroxytetradecanoyl)-D-glucosamine + Acetate (R04587, EC 3.5.1.108). Catalysed by UDP-3-O-[3-hydroxymyristoyl] N-acetylglucosamine deacetylase: lpxC (HEC60_21665).
3) UDP-3-O-(3-hydroxytetradecanoyl)-D-glucosamine => UDP-2,3-bis(3-hydroxytetradecanoyl)glucosamine. UDP-3-O-(3-hydroxytetradecanoyl)-D-glucosamine + (3R)-3-Hydroxytetradecanoyl-[acyl-carrier protein] <=> UDP-2,3-bis(3-hydroxytetradecanoyl)glucosamine + Acyl-carrier protein (R04550, EC 2.3.1.191). Catalysed by UDP-3-O-[3-hydroxymyristoyl] glucosamine N-acyltransferase: lpxD (HEC60_22035).
4) UDP-2,3-bis(3-hydroxytetradecanoyl)glucosamine => Lipid X. UDP-2,3-bis(3-hydroxytetradecanoyl)glucosamine + H2O <=> UMP + Lipid X (R04549, EC 3.6.1.54). Catalysed by UDP-2,3-diacylglucosamine hydrolase: lpxH (HEC60_23535).
5) UDP-2,3-bis(3-hydroxytetradecanoyl)glucosamine + Lipid X => Lipid A disaccharide. UDP-2,3-bis(3-hydroxytetradecanoyl)glucosamine + Lipid X <=> UDP + Lipid A disaccharide (R04606, EC 2.4.1.182). Catalysed by lipid-A-disaccharide synthase: lpxB (HEC60_22050).
6) Lipid A disaccharide => 2,3,2'3'-Tetrakis(3-hydroxytetradecanoyl)-D-glucosaminyl-1,6-beta-D-glucosamine 1,4'-bisphosphate. ATP + Lipid A disaccharide <=> ADP + 2,3,2'3'-Tetrakis(3-hydroxytetradecanoyl)-D-glucosaminyl-1,6-beta-D-glucosamine 1,4'-bisphosphate (R04657, EC 2.7.1.130). Catalysed by tetraacyldisaccharide 4'-kinase: lpxK (HEC60_01720).
7) 2,3,2'3'-Tetrakis(3-hydroxytetradecanoyl)-D-glucosaminyl-1,6-beta-D-glucosamine 1,4'-bisphosphate => 3-Deoxy-D-manno-octulosonyl-lipid IV(A). 2,3,2'3'-Tetrakis(3-hydroxytetradecanoyl)-D-glucosaminyl-1,6-beta-D-glucosamine 1,4'-bisphosphate + CMP-3-deoxy-D-manno-octulosonate <=> 3-Deoxy-D-manno-octulosonyl-lipid IV(A) + CMP (R04658, EC 2.4.99.12). Catalysed by 3-deoxy-D-manno-octulosonic-acid transferase: waaA (HEC60_17410).
8) 3-Deoxy-D-manno-octulosonyl-lipid IV(A) => KDO2-lipid IVA. 3-Deoxy-D-manno-octulosonyl-lipid IV(A) + CMP-3-deoxy-D-manno-octulosonate <=> KDO2-lipid IVA + CMP (R05074, EC 2.4.99.13). Catalysed by 3-deoxy-D-manno-octulosonic-acid transferase: waaA.
9) KDO2-lipid IVA => Lauroyl-KDO2-lipid IV(A). Dodecanoyl-[acyl-carrier protein] + KDO2-lipid IVA <=> Lauroyl-KDO2-lipid IV(A) + Acyl-carrier protein (R05146, EC 2.3.1.241). Catalysed by Kdo2-lipid IVA lauroyltransferase/acyltransferase: HEC60_02620.
10) Lauroyl-KDO2-lipid IV(A) => KDO2-lipid A. Tetradecanoyl-[acp] + Lauroyl-KDO2-lipid IV(A) <=> KDO2-lipid A + Acyl-carrier protein (R05075, EC 2.3.1.243). Catalysed by lauroyl-Kdo2-lipid IVA myristoyltransferase: lpxM (HEC60_07910).

[Further reactions]
- 1-Dephospho-KDO2-lipid A => 1-PEtN-KDO2-lipid A. Phosphatidylethanolamine + 1-Dephospho-KDO2-lipid A <=> Diacylglycerol + 1-PEtN-KDO2-lipid A (R12202, EC 2.7.8.43). Catalysed by lipid A ethanolaminephosphotransferase: eptA (HEC60_01015).
- Undecaprenyl phosphate alpha-L-Ara4N + 2,3,2'3'-Tetrakis(3-hydroxytetradecanoyl)-D-glucosaminyl-1,6-beta-D-glucosamine 1,4'-bisphosphate => Lipid IIA. Undecaprenyl phosphate alpha-L-Ara4N + 2,3,2'3'-Tetrakis(3-hydroxytetradecanoyl)-D-glucosaminyl-1,6-beta-D-glucosamine 1,4'-bisphosphate <=> Lipid IIA + di-trans,poly-cis-Undecaprenyl phosphate (R09773, EC 2.4.2.43). Catalysed by 4-amino-4-deoxy-L-arabinose transferase: arnT (HEC60_16730).
- Lipid IIA => Lipid IIB. Palmitoylphosphatidylcholine + Lipid IIA <=> 2-Acyl-sn-glycero-3-phosphocholine + Lipid IIB (R12206, EC 2.3.1.251). Catalysed by lipid IVA palmitoyltransferase: pagP (HEC60_00370).
- 2,3,2'3'-Tetrakis(3-hydroxytetradecanoyl)-D-glucosaminyl-1,6-beta-D-glucosamine 1,4'-bisphosphate => Lipid IVB. Palmitoylphosphatidylcholine + 2,3,2'3'-Tetrakis(3-hydroxytetradecanoyl)-D-glucosaminyl-1,6-beta-D-glucosamine 1,4'-bisphosphate <=> 2-Acyl-sn-glycero-3-phosphocholine + Lipid IVB (R12187, EC 2.3.1.251). Catalysed by lipid IVA palmitoyltransferase: pagP.
- Undecaprenyl phosphate alpha-L-Ara4N + Lipid IVB => Lipid IIB. Undecaprenyl phosphate alpha-L-Ara4N + Lipid IVB <=> Lipid IIB + di-trans,poly-cis-Undecaprenyl phosphate (R12207, EC 2.4.2.43). Catalysed by 4-amino-4-deoxy-L-arabinose transferase: arnT.
- Deacyl-lipid IVA => Deacyl-lipid IVB. Palmitoylphosphatidylcholine + Deacyl-lipid IVA <=> 2-Acyl-sn-glycero-3-phosphocholine + Deacyl-lipid IVB (R12200, EC 2.3.1.251). Catalysed by lipid IVA palmitoyltransferase: pagP.
- KDO2-lipid IVA => (9Z)-Hexadec-9-enoyl-KDO2-lipid IV(A). Hexadecenoyl-[acyl-carrier protein] + KDO2-lipid IVA <=> (9Z)-Hexadec-9-enoyl-KDO2-lipid IV(A) + Acyl-carrier protein (R10906, EC 2.3.1.242). Catalysed by KDO2-lipid IV(A) palmitoleoyltransferase: lpxP (HEC60_07835).
- (9Z)-Hexadec-9-enoyl-KDO2-lipid IV(A) => Palmitoleoyl-myristoyl-KDO2-lipid A. Tetradecanoyl-[acp] + (9Z)-Hexadec-9-enoyl-KDO2-lipid IV(A) <=> Palmitoleoyl-myristoyl-KDO2-lipid A + Acyl-carrier protein (R12197, EC 2.3.1.243). Catalysed by lauroyl-Kdo2-lipid IVA myristoyltransferase: lpxM.
- Undecaprenyl phosphate alpha-L-Ara4N + KDO2-lipid A => alpha-Kdo-(2->4)-alpha-Kdo-(2->6)-[4-P-L-Ara4N]-lipid A. KDO2-lipid A + Undecaprenyl phosphate alpha-L-Ara4N <=> alpha-Kdo-(2->4)-alpha-Kdo-(2->6)-[4-P-L-Ara4N]-lipid A + di-trans,poly-cis-Undecaprenyl phosphate (R09781, EC 2.4.2.43). Catalysed by 4-amino-4-deoxy-L-arabinose transferase: arnT.
- KDO2-lipid A => KDO2-lipid A 1-diphosphate. di-trans,poly-cis-Undecaprenyl diphosphate + KDO2-lipid A <=> di-trans,poly-cis-Undecaprenyl phosphate + KDO2-lipid A 1-diphosphate (R11186, EC 2.7.4.29). Catalysed by Kdo2-lipid A phosphotransferase: HEC60_10430.
- KDO2-lipid A => PEtN-KDO2-lipid A. Phosphatidylethanolamine + KDO2-lipid A <=> 1,2-Diacyl-sn-glycerol + PEtN-KDO2-lipid A (R11204, EC 2.7.8.42). Catalysed by KDO II ethanolaminephosphotransferase: eptB (HEC60_17050).
- KDO2-lipid A => KDO2-lipid A 1-(2-aminoethyl diphosphate). Phosphatidylethanolamine + KDO2-lipid A <=> Diacylglycerol + KDO2-lipid A 1-(2-aminoethyl diphosphate) (R11555, EC 2.7.8.43). Catalysed by lipid A ethanolaminephosphotransferase: eptA.
- KDO2-lipid A 1-(2-aminoethyl diphosphate) => KDO2-lipid A 1,4'-bis(2-aminoethyl diphosphate). Phosphatidylethanolamine + KDO2-lipid A 1-(2-aminoethyl diphosphate) <=> Diacylglycerol + KDO2-lipid A 1,4'-bis(2-aminoethyl diphosphate) (R11557, EC 2.7.8.43). Catalysed by lipid A ethanolaminephosphotransferase: eptA.
- KDO2-lipid A => C16-KDO2-lipid A. Palmitoylphosphatidylcholine + KDO2-lipid A <=> 2-Acyl-sn-glycero-3-phosphocholine + C16-KDO2-lipid A (R12211, EC 2.3.1.251). Catalysed by lipid IVA palmitoyltransferase: pagP.
- Octadecanoyl-[acyl-carrier protein] + H. pylori KDO2-lipid IVA <=> Stearoyl-KDO2-lipid IVA + Acyl-carrier protein (R12193, EC 2.3.1.-). Catalysed by Kdo2-lipid IVA lauroyltransferase/acyltransferase: HEC60_02620.
- 3-Deoxy-D-manno-octulosonyl-lipid IV(A) + CMP-3-deoxy-D-manno-octulosonate <=> Di[3-deoxy-D-manno-octulosonyl]-lipid IV(A) + CMP (R06285, EC 2.4.99.13). Catalysed by 3-deoxy-D-manno-octulosonic-acid transferase: waaA.

[Other genes on the map]
- rfaC (HEC60_17360): lipopolysaccharide heptosyltransferase RfaC [K02841; EC 2.4.99.23]
- HEC60_17030: glycosyltransferase family 9 protein [K02843; EC 2.4.99.24]
- rfaF (HEC60_17355): ADP-heptose--LPS heptosyltransferase RfaF [K02843; EC 2.4.99.24]
- rfaQ (HEC60_17385): putative lipopolysaccharide heptosyltransferase III [K02849; EC 2.4.99.25]
- HEC60_17400: glycosyltransferase [K19354; EC 2.4.1.-]
- HEC60_17390: glycosyltransferase family 4 protein [K02844; EC 2.4.1.-]
- HEC60_17375: glycosyltransferase [K02840; EC 2.4.1.-]
- HEC60_17370: O-antigen ligase family protein [K02847; EC 2.4.99.26]

The pathway described above: Lipopolysaccharide biosynthesis - Yokenella regensburgei
KEGG pathway yre00540
Class: Metabolism > Glycan biosynthesis and metabolism

[Modules complete in this genome]
- KDO2-lipid A biosynthesis, Raetz pathway, LpxL-LpxM type (M00060)
